Carbohydrate metabolism > starch metabolism > degradation > sugar translocation > glucose transporter (GlcT)
Oryza sativa Kitaake, MapMan bin assignment (PLAZA 5.0)

Identifier: 3.2.3.4.2
Parent bin: Carbohydrate metabolism > starch metabolism > degradation > sugar translocation

Genes assigned to this bin (1):
- OsKitaake01g022900
